UMP biosynthesis via salvage pathway in Angiostrongylus costaricensis

Class: Pyrimidine metabolism. Proteins placed by automatic annotation (unreviewed entries).

Sub-pathway: UMP from uridine
Step 1 of 1: uridine/cytidine kinase (EC 2.7.1.48). Genes: ACOC_LOCUS541 (A0A0R3PAG6), ACOC_LOCUS1809 (A0A0R3PD38)
  uridine + ATP = UMP + ADP + H(+) [RHEA:16825]
  cytidine + ATP = CMP + ADP + H(+) [RHEA:24674]
